Bacterial secretion system - Desulfohalobium retbaense
KEGG pathway drt03070
Organism: Desulfohalobium retbaense (Prokaryotes > Bacteria > Thermodesulfobacteriota > Desulfohalobium)
The steps and any description are KEGG's general ones. This genome's genes are matched to them by orthology.
Class: Environmental Information Processing > Membrane transport

Gram-negative bacteria secrete a wide range of proteins whose functions include biogenesis of organelles, such as pilli and flagella, nutrient acquisition, virulence, and efflux of drugs and other toxins. Six distinct secretion systems have been shown to mediate protein export through the inner and outer membranes of Gram-negative bacteria. These pathways are highly conserved throughout the Gram-negative bacterial species. In Gram-positive bacteria, secreted proteins are commonly translocated across the single membrane by the Sec pathway or the two-arginine (Tat) pathway.

## Genes
* Dret_2424: outer membrane efflux protein [K12340]
* Dret_2441: outer membrane efflux protein [K12340]
* Dret_2278: type II secretion system protein E [K02454; EC 7.4.2.8]
* Dret_0846: protein-export membrane protein SecD [K03072]
* Dret_0847: protein-export membrane protein SecF [K03074]
* Dret_2078: preprotein translocase, SecE subunit [K03073]
* Dret_1548: preprotein translocase, SecG subunit [K03075]
* Dret_2045: preprotein translocase, SecY subunit [K03076]
* Dret_0845: preprotein translocase, YajC subunit [K03210]
* Dret_2139: membrane protein insertase, YidC/Oxa1 family [K03217]
* Dret_2011: preprotein translocase, SecA subunit [K03070; EC 7.4.2.8]
* Dret_1680: signal recognition particle-docking protein FtsY [K03110]
* Dret_0391: hypothetical protein [K03071]
* Dret_2026: signal recognition particle protein [K03106; EC 3.6.5.4]
* Dret_1671: twin-arginine translocation protein, TatA/E family subunit [K03116]
* Dret_0990: twin-arginine translocation protein, TatB subunit [K03117]
* Dret_0991: Sec-independent protein translocase, TatC subunit [K03118]
